# Integrated stress response (ISR) signaling pathway - Dickeya ananatis
KEGG pathway dad04156
Organism: Dickeya ananatis (Prokaryotes > Bacteria > Enterobacteria > Dickeya)
Derived from the reference map by orthology, which does not show that the pathway is active here.
Only part of this genome's gene assignments is listed here.
Class: Cellular Processes > Cell growth and death

## Genes
  dnaK (V6C41_04950): molecular chaperone DnaK [K04043]
  groL (V6C41_10965): (GenBank) chaperonin GroEL [K04077; EC 5.6.1.7]
  V6C41_20160: gamma-glutamylcyclotransferase [K07232; EC 4.3.2.7]
